L-methionine biosynthesis via salvage pathway in Paenibacillus rigui

Class: Amino-acid biosynthesis. Proteins placed by automatic annotation (unreviewed entries).

Sub-pathway: S-methyl-5-thio-alpha-D-ribose 1-phosphate from S-methyl-5'-thioadenosine (hydrolase route)
Step 2 of 2: S-methyl-5-thioribose kinase (EC 2.7.1.100). Genes: mtnK (CF651_20815, A0A229ULH5)
  5-(methylsulfanyl)-D-ribose + ATP = 5-(methylsulfanyl)-alpha-D-ribose 1-phosphate + ADP + H(+) [RHEA:22312]

Sub-pathway: L-methionine from S-methyl-5-thio-alpha-D-ribose 1-phosphate
Step 1 of 6: S-methyl-5-thioribose-1-phosphate isomerase (EC 5.3.1.23). Genes: mtnA (CF651_20810, A0A229ULE2)
  5-(methylsulfanyl)-alpha-D-ribose 1-phosphate = 5-(methylsulfanyl)-D-ribulose 1-phosphate [RHEA:19989]
Step 2 of 6: methylthioribulose 1-phosphate dehydratase (EC 4.2.1.109). Genes: mtnB (CF651_12415, A0A229US97)
  5-(methylsulfanyl)-D-ribulose 1-phosphate = 5-methylsulfanyl-2,3-dioxopentyl phosphate + H2O [RHEA:15549]
Step 4 of 6: 2-hydroxy-3-keto-5-methylthiopentenyl-1-phosphate phosphatase (EC 3.1.3.87). Genes: mtnX (CF651_12410, A0A229URL9)
  2-hydroxy-5-methylsulfanyl-3-oxopent-1-enyl phosphate + H2O = 1,2-dihydroxy-5-(methylsulfanyl)pent-1-en-3-one + phosphate [RHEA:14481]
Step 5 of 6: acireductone dioxygenase (Ni(2+)-requiring) (EC 1.13.11.53); acireductone dioxygenase (Fe(2+)-requiring) (EC 1.13.11.54). Genes: mtnD (CF651_02050, A0A229UXB4)
  1,2-dihydroxy-5-(methylsulfanyl)pent-1-en-3-one + O2 = 3-(methylsulfanyl)propanoate + CO + formate + 2 H(+) [RHEA:14161]
  1,2-dihydroxy-5-(methylsulfanyl)pent-1-en-3-one + O2 = 4-methylsulfanyl-2-oxobutanoate + formate + 2 H(+) [RHEA:24504]

Not placed at a step:
Other members. Genes: CF651_11725 (A0A229UQX4)
